adenine and adenosine salvage I in Candidatus Ureaplasma intestinipullorum
Subsystem of SRR22360838_bin.6 (ParkinsonLab/Chicken_microbiome), a genome-scale metabolic model of Candidatus Ureaplasma intestinipullorum. It holds 15 reactions and 3 genes.
The model file names no subsystems; reactions are grouped by the subsystem or pathway that their identifiers have in BiGG, VMH, KEGG or MetaCyc, so a group may be only a fragment of its pathway.

1. Adenosine:phosphate alpha-D-ribosyltransferase (rxn01138_c0), EC 2.4.2.1
   Phosphate + Adenosine <-> Adenine + Ribose 1-phosphate  (cytosol)
   Genes: k141_15521_8863_9567

2. AMP:diphosphate phospho-D-ribosyltransferase (rxn00139_c0), EC 2.4.2.7
   PRPP + Adenine -> PPi + H+ + AMP  (cytosol)
   Genes: k141_6228_15845_16363

3. Deoxyadenosine:orthophosphate ribosyltransferase (rxn01859_c0), EC 2.4.2.1
   Phosphate + Deoxyadenosine <-> Adenine + deoxyribose-1-phosphate  (cytosol)
   Genes: k141_15521_8863_9567

4. Deoxyguanosine:orthophosphate ribosyltransferase (rxn01446_c0), EC 2.4.2.2, 2.4.2.4
   Phosphate + Deoxyguanosine <-> Guanine + deoxyribose-1-phosphate  (cytosol)
   Genes: k141_15521_8863_9567 or k141_20923_27940_26747

5. GMP:diphosphate 5-phospho-alpha-D-ribosyltransferase (rxn00915_c0), EC 2.4.2.7
   PRPP + Guanine -> PPi + H+ + GMP  (cytosol)
   Genes: k141_6228_15845_16363

6. guanosine:phosphate alpha-D-ribosyltransferase (rxn01548_c0), EC 2.4.2.1
   Phosphate + Guanosine <-> Ribose 1-phosphate + Guanine  (cytosol)
   Genes: k141_15521_8863_9567

7. inosine:phosphate alpha-D-ribosyltransferase (rxn01358_c0), EC 2.4.2.1
   Phosphate + Inosine <-> Ribose 1-phosphate + HYXN  (cytosol)
   Genes: k141_15521_8863_9567

8. Deoxyinosine:orthophosphate ribosyltransferase (rxn01985_c0), EC 2.4.2.2, 2.4.2.4
   Phosphate + Deoxyinosine <-> deoxyribose-1-phosphate + HYXN  (cytosol)
   Genes: k141_15521_8863_9567 or k141_20923_27940_26747

9. deoxyuridine:orthophosphate 2-deoxy-D-ribosyltransferase (rxn01799_c0), EC 2.4.2.2, 2.4.2.4
   Phosphate + Deoxyuridine <-> Uracil + deoxyribose-1-phosphate  (cytosol)
   Genes: k141_15521_8863_9567 or k141_20923_27940_26747

10. purine-nucleoside:phosphate ribosyltransferase (rxn01684_c0), EC 2.4.2.1
   Phosphate + Nebularine <-> Ribose 1-phosphate + Purine  (cytosol)
   Genes: k141_15521_8863_9567

11. N-Ribosylnicotinamide:orthophosphate ribosyltransferase (rxn01646_c0), EC 2.4.2.1
   Phosphate + N-Ribosylnicotinamide -> H+ + Ribose 1-phosphate + Nicotinamide  (cytosol)
   Genes: k141_15521_8863_9567

12. Nicotinate D-ribonucleoside:orthophosphate ribosyltransferase (rxn01647_c0), EC 2.4.2.1
   Phosphate + Nicotinate D-ribonucleoside -> H+ + Ribose 1-phosphate + Niacin  (cytosol)
   Genes: k141_15521_8863_9567

13. Xanthosine:orthophosphate ribosyltransferase (rxn01649_c0), EC 2.4.2.1
   Phosphate + Xanthosine -> Ribose 1-phosphate + XAN  (cytosol)
   Genes: k141_15521_8863_9567

14. 1-(5'-Phosphoribosyl)-5-amino-4-imidazolecarboxamide:pyrophosphate phosphoribosyltransferase (rxn03039_c0), EC 2.4.2.7
   PRPP + 5-Amino-4-imidazolecarboxyamide -> PPi + H+ + AICAR  (cytosol)
   Genes: k141_6228_15845_16363

15. adenine phosphoribosyltransferase (rxn12778_c0), EC 2.4.2.7
   PPi + H+ + AICAR <-> PRPP + C04051  (cytosol)
   Genes: k141_6228_15845_16363